MapMan bin: Protein homeostasis > protein quality control > Hsp60 chaperone system > chaperone (Hsp60)
Species: Coffea canephora
Database: MapMan bin assignment (PLAZA 5.0)
Identifier: 19.1.7.1
Parent bin: Protein homeostasis > protein quality control > Hsp60 chaperone system

Genes assigned to this bin (8):
Cc01_g00200, Cc01_g10720, Cc01_g17440, Cc03_g07040, Cc04_g01900, Cc04_g02750, Cc09_g06020, Cc11_g11280
